Malonyl-CoA biosynthesis in Streptomyces sioyaensis

Class: Lipid metabolism. Proteins placed by automatic annotation (unreviewed entries).

Sub-pathway: malonyl-CoA from acetyl-CoA
Step 1 of 1: acetyl-CoA carboxytransferase (EC 2.1.3.15). Genes: EST54_09350 (A0A4Q1R516)
  N(6)-carboxybiotinyl-L-lysyl-[protein] + acetyl-CoA = N(6)-biotinyl-L-lysyl-[protein] + malonyl-CoA [RHEA:54728]
